Vesicle trafficking > exocytic trafficking > Exocyst complex
Carpinus fangiana, MapMan bin assignment (PLAZA 5.0)

Identifier: 22.5.1
Parent bin: Vesicle trafficking > exocytic trafficking
Child terms with annotated genes: Vesicle trafficking > exocytic trafficking > Exocyst complex > component EXO70 (17); Vesicle trafficking > exocytic trafficking > Exocyst complex > component SEC3 (1); Vesicle trafficking > exocytic trafficking > Exocyst complex > component SEC5 (1); Vesicle trafficking > exocytic trafficking > Exocyst complex > component SEC6 (2); Vesicle trafficking > exocytic trafficking > Exocyst complex > component SEC8 (1); Vesicle trafficking > exocytic trafficking > Exocyst complex > component SEC15 (2); Vesicle trafficking > exocytic trafficking > Exocyst complex > component EXO84 (3)

Vesicle trafficking > exocytic trafficking > Exocyst complex > component EXO70 (17):
- Cfa013770
- Cfa001549
- Cfa002129
- Cfa011430
- Cfa018829
- Cfa003514
- Cfa017451
- Cfa009405
- Cfa013280
- Cfa014600
- Cfa007666
- Cfa007198
- Cfa011781
- Cfa019336
- Cfa020955
- Cfa020024
- Cfa010534

Vesicle trafficking > exocytic trafficking > Exocyst complex > component SEC3 (1):
- Cfa018458

Vesicle trafficking > exocytic trafficking > Exocyst complex > component SEC5 (1):
Cfa013845

Vesicle trafficking > exocytic trafficking > Exocyst complex > component SEC6 (2):
- Cfa018227
- Cfa025323

Vesicle trafficking > exocytic trafficking > Exocyst complex > component SEC8 (1):
- Cfa001691

Vesicle trafficking > exocytic trafficking > Exocyst complex > component SEC15 (2):
Cfa005896 Cfa019969

Vesicle trafficking > exocytic trafficking > Exocyst complex > component EXO84 (3):
- Cfa000724
- Cfa002128
- Cfa009052
